L-methionine biosynthesis via salvage pathway in Paenimyroides tangerinum

Class: Amino-acid biosynthesis. Proteins placed by automatic annotation (unreviewed entries).

Other members. Genes: EG240_02695 (A0A3P3WC18)
